Cell cycle organisation > mitosis and meiosis > metaphase to anaphase transition > Anaphase-Promoting Complex/Cyclosome (APC/C)-dependent ubiquitination > APC/C E3 ubiquitin protein ligase complex
Spirodela polyrhiza, MapMan bin assignment (PLAZA 5.0)

Identifier: 13.3.3.1.1
Parent bin: Cell cycle organisation > mitosis and meiosis > metaphase to anaphase transition > Anaphase-Promoting Complex/Cyclosome (APC/C)-dependent ubiquitination
Child terms with annotated genes: Cell cycle organisation > mitosis and meiosis > metaphase to anaphase transition > Anaphase-Promoting Complex/Cyclosome (APC/C)-dependent ubiquitination > APC/C E3 ubiquitin protein ligase complex > platform subcomplex (3); Cell cycle organisation > mitosis and meiosis > metaphase to anaphase transition > Anaphase-Promoting Complex/Cyclosome (APC/C)-dependent ubiquitination > APC/C E3 ubiquitin protein ligase complex > arc lamp subcomplex (4); Cell cycle organisation > mitosis and meiosis > metaphase to anaphase transition > Anaphase-Promoting Complex/Cyclosome (APC/C)-dependent ubiquitination > APC/C E3 ubiquitin protein ligase complex > catalytic core subcomplex (3)

Cell cycle organisation > mitosis and meiosis > metaphase to anaphase transition > Anaphase-Promoting Complex/Cyclosome (APC/C)-dependent ubiquitination > APC/C E3 ubiquitin protein ligase complex > platform subcomplex (3):
Spipo12G0053700 Spipo23G0036900 Spipo8G0022100

Cell cycle organisation > mitosis and meiosis > metaphase to anaphase transition > Anaphase-Promoting Complex/Cyclosome (APC/C)-dependent ubiquitination > APC/C E3 ubiquitin protein ligase complex > arc lamp subcomplex (4):
Spipo12G0039700, Spipo19G0006300, Spipo4G0104100, Spipo6G0045500

Cell cycle organisation > mitosis and meiosis > metaphase to anaphase transition > Anaphase-Promoting Complex/Cyclosome (APC/C)-dependent ubiquitination > APC/C E3 ubiquitin protein ligase complex > catalytic core subcomplex (3):
Spipo8G0020900, Spipo12G0009500, Spipo0G0049800
